NADH dehydrogenase in Mariniblastus fucicola FC18

Genome GCF_008087665.1 (Planctomycetota); 4 of 15 orthologous groups present.

- NuoM, NADH:ubiquinone oxidoreductase subunit 4 (chain M) (COG1008; EC 7.1.1.2): MFFC18_RS04325 (WP_075081914.1, 497 aa)
- NuoL, Membrane H+-translocase/NADH:ubiquinone oxidoreductase subunit 5 (chain L)/Multisubunit Na+/H+ antiporter, MnhA subunit (COG1009; EC 7.1.1.2): MFFC18_RS04330 (WP_238381132.1, 462 aa), MFFC18_RS19600 (WP_075083511.1, 496 aa)
- NuoF, NADH:ubiquinone oxidoreductase, NADH-binding 51 kD subunit (chain F) (COG1894; EC 7.1.1.2): MFFC18_RS14355 (WP_075083268.1, 504 aa)
- NuoE, NADH:ubiquinone oxidoreductase 24 kD subunit (chain E) (COG1905; EC 7.1.1.2): MFFC18_RS14355 (WP_075083268.1, 504 aa)
Not found in this genome: NuoB (COG0377), NuoD (COG0649), NuoK (COG0713), NuoA (COG0838), NuoJ (COG0839), NuoC (COG0852), NuoH (COG1005), NuoN (COG1007), NuoG (COG1034), NuoI (COG1143), NDUFA12 (COG3761)
